Fatty acid elongation in Trypanosoma brucei brucei (strain 927/4 GUTat10.1)
Subsystem of Path2Models BMID000000141814, a genome-scale metabolic model of Trypanosoma brucei brucei (strain 927/4 GUTat10.1). It holds 28 reactions and 13 genes.
The model assigns no subsystems; reactions are grouped by the KEGG pathway of their KEGG reaction, so a group may be only a fragment of its pathway. Arrows are two-way because the pipeline did not curate directions.

reaction | equation | compartment | EC | gene rule | PMID
(S)-3-Hydroxyhexadecanoyl-CoA hydro-lyase | H2O + (E)-hexadec-2-enoyl-CoA ⇌ (S)-3-hydroxypalmitoyl-CoA | intracellular | 4.2.1.17, 4.2.1.74 | Tb927_3_4850 | -
(S)-3-Hydroxyhexadecanoyl-CoA:NAD+ oxidoreductase | H(+) + NADH(2-) + 3-oxopalmitoyl-CoA(4-) ⇌ NAD(+) + (S)-3-hydroxypalmitoyl-CoA | intracellular | 1.1.1.211, 1.1.1.35 | Tb927_2_4130 | -
(S)-hydroxydecanoyl-CoA:NAD+ oxidoreductase | H(+) + NADH(2-) + 3-oxodecanoyl-CoA ⇌ (S)-3-hydroxydecanoyl-CoA + NAD(+) | intracellular | 1.1.1.211, 1.1.1.35 | Tb927_2_4130 | -
(S)-Hydroxydecanoyl-CoA hydro-lyase | H2O + trans-dec-2-enoyl-CoA ⇌ (S)-3-hydroxydecanoyl-CoA | intracellular | 4.2.1.17, 4.2.1.74 | Tb927_3_4850 | -
(S)-hydroxyoctanoyl-CoA:NAD+ oxidoreductase | H(+) + NADH(2-) + 3-oxooctanoyl-CoA ⇌ (S)-3-hydroxyoctanoyl-CoA + NAD(+) | intracellular | 1.1.1.211, 1.1.1.35 | Tb927_2_4130 | -
(S)-Hydroxyoctanoyl-CoA hydro-lyase | H2O + trans-oct-2-enoyl-CoA ⇌ (S)-3-hydroxyoctanoyl-CoA | intracellular | 4.2.1.17, 4.2.1.74 | Tb927_3_4850 | -
(S)-hydroxyhexanoyl-CoA:NAD+ oxidoreductase | H(+) + NADH(2-) + 3-oxohexanoyl-CoA ⇌ (S)-3-hydroxyhexanoyl-CoA + NAD(+) | intracellular | 1.1.1.211, 1.1.1.35 | Tb927_2_4130 | -
(S)-Hydroxyhexanoyl-CoA hydro-lyase | H2O + trans-hex-2-enoyl-CoA ⇌ (S)-3-hydroxyhexanoyl-CoA | intracellular | 4.2.1.-, 4.2.1.17, 4.2.1.74 | Tb927_3_4850 | -
(3S)-3-Hydroxyacyl-CoA:NAD+ oxidoreductase | H(+) + NADH(2-) + 3-oxo-fatty acyl-CoA ⇌ NAD(+) + (S)-3-hydroxyacyl-CoA | intracellular | 1.1.1.211, 1.1.1.35 | Tb927_2_4130 | -
(3S)-3-Hydroxyacyl-CoA hydro-lyase | H2O + trans-2,3-didehydroacyl-CoA ⇌ (S)-3-hydroxyacyl-CoA | intracellular | 4.2.1.134, 4.2.1.17, 4.2.1.74 | Tb10_406_0290 or Tb927_3_4850 | -
(S)-3-hydroxydodecanoyl-CoA:NAD+ oxidoreductase | H(+) + NADH(2-) + 3-oxolauroyl-CoA ⇌ (S)-3-hydroxylauroyl-CoA + NAD(+) | intracellular | 1.1.1.211, 1.1.1.35 | Tb927_2_4130 | -
(S)-3-Hydroxydodecanoyl-CoA hydro-lyase | H2O + trans-dodec-2-enoyl-CoA(4-) ⇌ (S)-3-hydroxylauroyl-CoA | intracellular | 4.2.1.17, 4.2.1.74 | Tb927_3_4850 | -
(S)-3-Hydroxytetradecanoyl-CoA:NAD+ oxidoreductase | H(+) + NADH(2-) + 3-oxotetradecanoyl-CoA ⇌ (S)-3-hydroxytetradecanoyl-CoA + NAD(+) | intracellular | 1.1.1.211, 1.1.1.35 | Tb927_2_4130 | -
(S)-3-Hydroxytetradecanoyl-CoA hydro-lyase | H2O + trans-tetradec-2-enoyl-CoA ⇌ (S)-3-hydroxytetradecanoyl-CoA | intracellular | 4.2.1.17, 4.2.1.74 | Tb927_3_4850 | -
acyl-CoA:NADP+ 2-oxidoreductase | H(+) + trans-2,3-didehydroacyl-CoA + NADPH ⇌ acyl-CoA + NADP(+) | intracellular | 1.3.1.37, 1.3.1.38, 1.3.1.8, 1.3.1.93 | Tb927_3_1840 or MetaCyc_TB927_8_1420_MONOMER | -
hexadecanoyl-CoA:NADP+ trans-2-oxidoreductase | H(+) + (E)-hexadec-2-enoyl-CoA + NADPH ⇌ NADP(+) + palmitoyl-CoA | intracellular | 1.3.1.38, 1.3.1.8 | Tb11_01_3640 | -
trans-Tetradec-2-enoyl-CoA reductase | H(+) + NADPH + trans-tetradec-2-enoyl-CoA ⇌ myristoyl-CoA(4-) + NADP(+) | intracellular | 1.3.1.38, 1.3.1.8 | Tb11_01_3640 | -
trans-Dodec-2-enoyl-CoA reductase | H(+) + NADPH + trans-dodec-2-enoyl-CoA(4-) ⇌ lauroyl-CoA(4-) + NADP(+) | intracellular | 1.3.1.38, 1.3.1.8 | Tb11_01_3640 | -
Lauroyl-CoA:acetyl-CoA C-acyltransferase | CoA + 3-oxotetradecanoyl-CoA ⇌ acetyl-CoA(4-) + lauroyl-CoA(4-) | intracellular | 2.3.1.155, 2.3.1.16, 2.3.1.9 | Tb927_8_2540 | -
butanoyl-CoA:acetyl-CoA C-butanoyltransferase | CoA + 3-oxohexanoyl-CoA ⇌ acetyl-CoA(4-) + butanoyl-CoA | intracellular | 2.3.1.155, 2.3.1.16, 2.3.1.9 | Tb927_8_2540 | -
Hexanoyl-CoA:acetyl-CoA C-acyltransferase | CoA + 3-oxooctanoyl-CoA ⇌ acetyl-CoA(4-) + hexanoyl-CoA | intracellular | 2.3.1.155, 2.3.1.16, 2.3.1.9 | Tb927_8_2540 | -
Octanoyl-CoA:acetyl-CoA C-acyltransferase | CoA + 3-oxodecanoyl-CoA ⇌ acetyl-CoA(4-) + octanoyl-CoA(4-) | intracellular | 2.3.1.155, 2.3.1.16, 2.3.1.9 | Tb927_8_2540 | -
Decanoyl-CoA:acetyl-CoA C-acyltransferase | CoA + 3-oxolauroyl-CoA ⇌ acetyl-CoA(4-) + decanoyl-CoA | intracellular | 2.3.1.155, 2.3.1.16, 2.3.1.9 | Tb927_8_2540 | -
myristoyl-CoA:acetylCoA C-myristoyltransferase | CoA + 3-oxopalmitoyl-CoA(4-) ⇌ acetyl-CoA(4-) + myristoyl-CoA(4-) | intracellular | 2.3.1.155, 2.3.1.16, 2.3.1.9 | Tb927_8_2540 | -
trans-Dec-2-enoyl-CoA reductase | H(+) + trans-dec-2-enoyl-CoA + NADPH ⇌ decanoyl-CoA + NADP(+) | intracellular | 1.3.1.38, 1.3.1.8 | Tb11_01_3640 | -
trans-Oct-2-enoyl-CoA reductase | H(+) + NADPH + trans-oct-2-enoyl-CoA ⇌ octanoyl-CoA(4-) + NADP(+) | intracellular | 1.3.1.38, 1.3.1.8 | Tb11_01_3640 | -
trans-Hex-2-enoyl-CoA reductase | H(+) + NADPH + trans-hex-2-enoyl-CoA ⇌ NADP(+) + hexanoyl-CoA | intracellular | 1.3.1.38, 1.3.1.8 | Tb11_01_3640 | -
Palmitoyl-CoA hydrolase | H2O + palmitoyl-CoA ⇌ H(+) + palmitate + CoA | intracellular | 3.1.2.2, 3.1.2.22 | Tb09_160_2770 or Tb09_160_2780 or Tb09_160_2810 or Tb09_160_2840 or Tb10_70_4200 or Tb11_02_2070 | -

Genes: Tb927_3_4850, Tb927_2_4130, Tb927_3_1840, MetaCyc_TB927_8_1420_MONOMER, Tb10_406_0290, Tb927_8_2540, Tb11_01_3640, Tb09_160_2770, Tb09_160_2780, Tb09_160_2810, Tb09_160_2840, Tb10_70_4200, Tb11_02_2070